UMP biosynthesis via de novo pathway in Pikeienuella piscinae

Class: Pyrimidine metabolism. Proteins placed by automatic annotation (unreviewed entries).

Sub-pathway: (S)-dihydroorotate from bicarbonate
Step 1 of 3: carbamoyl-phosphate synthase (glutamine-hydrolyzing) (EC 6.3.5.5); glutaminase (EC 3.5.1.2). Genes: carA (G5B40_13615, A0A7L5BZZ5)
  hydrogencarbonate + L-glutamine + 2 ATP + H2O = carbamoyl phosphate + L-glutamate + 2 ADP + phosphate + 2 H(+) [RHEA:18633]
  L-glutamine + H2O = L-glutamate + NH4(+) [RHEA:15889]
Step 1 of 3: carbamoyl-phosphate synthase (glutamine-hydrolyzing) (EC 6.3.5.5); carbamoyl-phosphate synthase (ammonia) (EC 6.3.4.16). Genes: carB (G5B40_17250, A0A7L5BZW9)
  hydrogencarbonate + L-glutamine + 2 ATP + H2O = carbamoyl phosphate + L-glutamate + 2 ADP + phosphate + 2 H(+) [RHEA:18633]
  hydrogencarbonate + NH4(+) + 2 ATP = carbamoyl phosphate + 2 ADP + phosphate + 2 H(+) [RHEA:18029]
Step 2 of 3: aspartate carbamoyltransferase (EC 2.1.3.2). Genes: pyrB (G5B40_02155, A0A7L5BUH5)
  carbamoyl phosphate + L-aspartate = N-carbamoyl-L-aspartate + phosphate + H(+) [RHEA:20013]
Step 3 of 3: dihydroorotase (EC 3.5.2.3). Genes: pyrC (G5B40_07320, A0A7L5BUI1)
  (S)-dihydroorotate + H2O = N-carbamoyl-L-aspartate + H(+) [RHEA:24296]

Sub-pathway: orotate from (S)-dihydroorotate (quinone route)
Step 1 of 1: dihydroorotate dehydrogenase (quinone) (EC 1.3.5.2). Genes: G5B40_13020 (A0A7L5BYV4)
  (S)-dihydroorotate + a quinone = orotate + a quinol [RHEA:30187]

Sub-pathway: UMP from orotate
Step 1 of 2: orotate phosphoribosyltransferase (EC 2.4.2.10). Genes: pyrE (G5B40_07325, A0A7L5BVY5)
  orotidine 5'-phosphate + diphosphate = orotate + 5-phospho-alpha-D-ribose 1-diphosphate [RHEA:10380]
Step 2 of 2: orotidine-5'-phosphate decarboxylase (EC 4.1.1.23). Genes: pyrF (G5B40_20155, A0A7M3T6C5)
  orotidine 5'-phosphate + H(+) = UMP + CO2 [RHEA:11596]
